Organism: Oryza meridionalis

Inferred computationally, by protein orthology, from the curated rice pathway; names of forms and residue numbers follow that pathway's proteins.

Steps, following the curated links (steps without a link are placed after those that make their inputs):

Step 1: Fructose 1,6-bisphosphate <=> dihydroxyacetone phosphate + glyceraldehyde 3-phosphate [cytosol]
Equation: F1,6PP => DHAP + GA3P
Compartment: cytosol
Catalysed by: fructose-bisphosphate aldolase, fructose-bisphosphate aldolase activity (EC 4.1.2.13)
Where:
  F1,6PP = beta-D-fructofuranose 1,6-bisphosphate(4-)
  DHAP = glycerone phosphate(2-)
  GA3P = D-glyceraldehyde 3-phosphate(2-)
  fructose-bisphosphate aldolase = any of OMERI01G38010, OMERI05G13750, OMERI08G01600
Leads to: step 2
Leads on, in another pathway, to: Fructose-bisphosphatase; D-glyceraldehyde 3-phosphate <=> dihydroxyacetone phosphate

Step 2: D-glyceraldehyde 3-phosphate + NAD+ + orthophosphate <=> 1,3-bisphospho-D-glycerate + NADH + H+ [cytosol]
Equation: GA3P + NAD+ + Pi => 1,3BPG + NADH + H+
Compartment: cytosol
Catalysed by: OMERI08G01740, glyceraldehyde-3-phosphate dehydrogenase (NAD+) (phosphorylating) activity (EC 1.2.1.12)
Where:
  1,3BPG = 3-phosphonato-D-glyceroyl phosphate(4-)
Leads to: step 3
Leads on, in another pathway, to: 1,3-bisphospho-D-glycerate + ADP <=> 3-phosphoglycerate + ATP; Fructose 1,6-bisphosphate <=> dihydroxyacetone phosphate + glyceraldehyde 3-phosphate

Step 3: 1,3-bisphospho-D-glycerate + ADP <=> 3-phosphoglycerate + ATP [cytosol]
Equation: 1,3BPG + ADP => 3PG + ATP
Compartment: cytosol
Catalysed by: phosphoglycerate kinase, phosphoglycerate kinase activity (EC 2.7.2.3)
Where:
  3PG = 3-phosphonato-D-glycerate(3-)
  phosphoglycerate kinase = any of OMERI02G06140, OMERI06G24440
Leads on, in another pathway, to: Glyceraldehyde-3-phosphate dehydrogenase (NAD(P)) (phosphorylating)

Step 4: alpha-D-glucose 6-phosphate <=> fructose-6-phosphate [cytosol]
Equation: G6P => Fru(6)P
Compartment: cytosol
Catalysed by: glucose 6-phosphate isomerases, glucose-6-phosphate isomerase activity (EC 5.3.1.9)
Where:
  G6P = alpha-D-glucose 6-phosphate(2-)
  Fru(6)P = beta-D-fructofuranose 6-phosphate(2-)
  glucose 6-phosphate isomerases = any of pgi, Homologues of glucose-6-phosphate isomerase
  Homologues of glucose-6-phosphate isomerase = any of pgi
Follows, from another pathway: Phosphoglucomutase

Participating genes (7): OMERI01G38010, OMERI02G06140, OMERI05G13750, OMERI06G24440, OMERI08G01600, OMERI08G01740, pgi

Pathway: Cytosolic glycolysis
Plant Reactome R-OME-1119570; GO: glycolytic process (GO:0006096)

Parent pathway: Carbohydrate metabolism